Pyrimidine metabolism - Deinococcus radiodurans
KEGG pathway dra00240
Organism: Deinococcus radiodurans (Prokaryotes > Bacteria > Deinococcota > Deinococcus)
Projected from a reference pathway through KEGG orthologs, so not all of it need apply to this organism.
Class: Metabolism > Nucleotide metabolism

Pyrimidine ribonucleotide biosynthesis, UMP => UDP/UTP,CDP/CTP (module M00052, complete in this genome)
(1) UMP <=> UDP. ATP + UMP <=> ADP + UDP (R00158, EC 2.7.4.22). Catalysed by uridylate kinase: pyrH (DR_1511).
(2) UDP <=> UTP. ATP + UDP <=> ADP + UTP (R00156, EC 2.7.4.6). Catalysed by nucleoside-diphosphate kinase: ndk (DR_2499).
(3) UTP => CTP. ATP + UTP + Ammonia <=> ADP + Orthophosphate + CTP (R00571, EC 6.3.4.2). Catalysed by CTP synthase: pyrG (DR_1573). Alternatively: ATP + UTP + L-Glutamine + H2O <=> ADP + Orthophosphate + CTP + L-Glutamate (R00573, EC 6.3.4.2). Catalysed by CTP synthase: pyrG.
(4) CTP <=> CDP. ATP + CDP <=> ADP + CTP (R00570, EC 2.7.4.6). Catalysed by nucleoside-diphosphate kinase: ndk.

Deoxyribonucleotide biosynthesis, ADP/GDP/CDP/UDP => dATP/dGTP/dCTP/dUTP (module M00053, complete in this genome)
(1) ADP => dADP. dADP + Thioredoxin disulfide + H2O <=> Thioredoxin + ADP (R02017, EC 1.17.4.1). Catalysed by ribonucleoside-diphosphate reductase alpha chain: DR_B0108, DR_2374; ribonucleoside-diphosphate reductase beta chain: nrdF (DR_B0109).
(2) dADP => dATP. ATP + dADP <=> ADP + dATP (R01137, EC 2.7.4.6). Catalysed by nucleoside-diphosphate kinase: ndk.
(3) New starting compound: GDP => dGDP. dGDP + Thioredoxin disulfide + H2O <=> GDP + Thioredoxin (R02019, EC 1.17.4.1). Catalysed by ribonucleoside-diphosphate reductase alpha chain: DR_B0108, DR_2374; ribonucleoside-diphosphate reductase beta chain: nrdF.
(4) dGDP => dGTP. ATP + dGDP <=> ADP + dGTP (R01857, EC 2.7.4.6). Catalysed by nucleoside-diphosphate kinase: ndk.
(5) New starting compound: CDP => dCDP. dCDP + Thioredoxin disulfide + H2O <=> Thioredoxin + CDP (R02024, EC 1.17.4.1). Catalysed by ribonucleoside-diphosphate reductase alpha chain: DR_B0108, DR_2374; ribonucleoside-diphosphate reductase beta chain: nrdF.
(6) dCDP <=> dCTP. ATP + dCDP <=> ADP + dCTP (R02326, EC 2.7.4.6). Catalysed by nucleoside-diphosphate kinase: ndk.
(7) New starting compound: UDP => dUDP. dUDP + Thioredoxin disulfide + H2O <=> Thioredoxin + UDP (R02018, EC 1.17.4.1). Catalysed by ribonucleoside-diphosphate reductase alpha chain: DR_B0108, DR_2374; ribonucleoside-diphosphate reductase beta chain: nrdF.
(8) dUDP <=> dUTP. ATP + dUDP <=> ADP + dUTP (R02331, EC 2.7.4.6). Catalysed by nucleoside-diphosphate kinase: ndk.

De novo pyrimidine biosynthesis, glutamine (+ PRPP) => UMP (module M00051, partly present)
(1) L-Glutamine => Carbamoyl phosphate. 2 ATP + L-Glutamine + HCO3- + H2O <=> 2 ADP + Orthophosphate + L-Glutamate + Carbamoyl phosphate (R00575, EC 6.3.5.5). Catalysed by carbamoyl-phosphate synthase large subunit: carB (DR_0668); carbamoyl-phosphate synthase small subunit: DR_0684.
(2) Carbamoyl phosphate => N-Carbamoyl-L-aspartate. Carbamoyl phosphate + L-Aspartate <=> Orthophosphate + N-Carbamoyl-L-aspartate (R01397, EC 2.1.3.2). Catalysed by aspartate carbamoyltransferase catalytic subunit: pyrB (DR_1109).
(3) N-Carbamoyl-L-aspartate <=> (S)-Dihydroorotate. (S)-Dihydroorotate + H2O <=> N-Carbamoyl-L-aspartate (R01993, EC 3.5.2.3). Catalysed by dihydroorotase: pyrC (DR_1106).
(4) (S)-Dihydroorotate <=> Orotate. (S)-Dihydroorotate + Quinone <=> Orotate + Hydroquinone (R01868, EC 1.3.5.2). Catalysed by dihydroorotate dehydrogenase: DR_0501.
(5) Orotate + 5-Phospho-alpha-D-ribose 1-diphosphate <=> Orotidine 5'-phosphate. Orotidine 5'-phosphate + Diphosphate <=> Orotate + 5-Phospho-alpha-D-ribose 1-diphosphate (R01870, EC 2.4.2.10). Catalysed by orotate phosphoribosyltransferase: pyrE (DR_0447).
(6) Orotidine 5'-phosphate => UMP. Orotidine 5'-phosphate <=> UMP + CO2 (R00965, EC 4.1.1.23). Catalysed by orotidine-5'-phosphate decarboxylase: DR_2200.

Pyrimidine deoxyribonucleotide biosynthesis, UDP => dTTP (module M00938, partly present)
(1) UDP => dUDP. Reaction R02018 (DR_B0108, DR_2374, nrdF), as in step 7 of module M00053.
(2) dUDP <=> dUTP. Reaction R02331 (ndk), as in step 8 of module M00053.
(3) dUTP => dUMP. Reaction R02100. No gene is listed for this step.
(4) dUMP => dTMP. dUMP + 5,10-Methylenetetrahydrofolate <=> Dihydrofolate + dTMP (R02101, EC 2.1.1.45). Catalysed by thymidylate synthase: thyA (DR_2630).
(5) dTMP => dTDP. ATP + dTMP <=> ADP + dTDP (R02094, EC 2.7.4.9). Catalysed by dTMP kinase: DR_0111.
(6) dTDP <=> dTTP. ATP + dTDP <=> ADP + dTTP (R02093, EC 2.7.4.6). Catalysed by nucleoside-diphosphate kinase: ndk.

Further reactions
- Uracil => UMP. UMP + Diphosphate <=> Uracil + 5-Phospho-alpha-D-ribose 1-diphosphate (R00966, EC 2.4.2.9). Catalysed by uracil phosphoribosyltransferase: upp (DR_1563); pyrimidine operon attenuation protein / uracil phosphoribosyltransferase: DR_1110.
- UMP => Uridine. UMP + H2O <=> Uridine + Orthophosphate (R00963, EC 3.1.3.5). Catalysed by 5'-nucleotidase: DR_0505; 5'/3'-nucleotidase: surE (DR_2397); 5'-nucleotidase / UDP-sugar diphosphatase: DR_A0018.
- Uridine => UMP. ATP + Uridine <=> ADP + UMP (R00964, EC 2.7.1.48). Catalysed by uridine kinase: DR_0159.
- Uracil <=> Pseudouridine 5'-phosphate. Uracil + D-Ribose 5-phosphate <=> Pseudouridine 5'-phosphate + H2O (R01055, EC 4.2.1.70). Catalysed by pseudouridylate synthase: DR_2311.
- Uridine => UMP. UTP + Uridine <=> UDP + UMP (R00967). Catalysed by uridine kinase: DR_0159.
- Uridine => UMP. GTP + Uridine <=> GDP + UMP (R00968, EC 2.7.1.48). Catalysed by uridine kinase: DR_0159.
- Uridine => UMP. ITP + Uridine <=> IDP + UMP (R00970). Catalysed by uridine kinase: DR_0159.
- Uridine <=> Uracil. Uridine + Orthophosphate <=> Uracil + alpha-D-Ribose 1-phosphate (R01876, EC 2.4.2.2). Catalysed by pyrimidine-nucleoside phosphorylase: DR_0443.
- Uridine => UMP. dGTP + Uridine <=> dGDP + UMP (R01880). Catalysed by uridine kinase: DR_0159.
- Uridine => UMP. dTTP + Uridine <=> dTDP + UMP (R02097). Catalysed by uridine kinase: DR_0159.
- Uridine => UMP. dCTP + Uridine <=> dCDP + UMP (R02327). Catalysed by uridine kinase: DR_0159.
- Uridine => UMP. dUTP + Uridine <=> dUDP + UMP (R02332). Catalysed by uridine kinase: DR_0159.
- dUMP => dUDP. ATP + dUMP <=> ADP + dUDP (R02098, EC 2.7.4.9). Catalysed by dTMP kinase: DR_0111.
- dUMP => Deoxyuridine. dUMP + H2O <=> Deoxyuridine + Orthophosphate (R02102, EC 3.1.3.5). Catalysed by 5'-nucleotidase: DR_0505; 5'/3'-nucleotidase: surE; 5'-nucleotidase / UDP-sugar diphosphatase: DR_A0018.
- Deoxyuridine => dUMP. ATP + Deoxyuridine <=> ADP + dUMP (R02099, EC 2.7.1.21). Catalysed by thymidine kinase: DR_1984.
- Deoxyuridine <=> Uracil. Deoxyuridine + Orthophosphate <=> Uracil + 2-Deoxy-D-ribose 1-phosphate (R02484, EC 2.4.2.2). Catalysed by pyrimidine-nucleoside phosphorylase: DR_0443.
- dTMP => Thymidine. dTMP + H2O <=> Thymidine + Orthophosphate (R01569, EC 3.1.3.5). Catalysed by 5'-nucleotidase: DR_0505; 5'/3'-nucleotidase: surE; 5'-nucleotidase / UDP-sugar diphosphatase: DR_A0018.
- Thymidine => dTMP. ATP + Thymidine <=> ADP + dTMP (R01567, EC 2.7.1.21). Catalysed by thymidine kinase: DR_1984.
- Thymidine <=> Thymine + 2-Deoxy-D-ribose 1-phosphate. Thymidine + Orthophosphate <=> Thymine + 2-Deoxy-D-ribose 1-phosphate (R01570, EC 2.4.2.2). Catalysed by pyrimidine-nucleoside phosphorylase: DR_0443.
- dTTP => dTMP. dTTP + H2O <=> dTMP + Diphosphate (R11323, EC 3.6.1.-). Catalysed by nucleoside triphosphate pyrophosphatase: DR_1206.
- UTP => UMP. UTP + H2O <=> UMP + Diphosphate (R00662, EC 3.6.1.-). Catalysed by nucleoside triphosphate pyrophosphatase: DR_1206.
- CTP => CMP. CTP + H2O <=> CMP + Diphosphate (R00515, EC 3.6.1.-). Catalysed by nucleoside triphosphate pyrophosphatase: DR_1206.
- Cytosine <=> Cytidine. Cytidine + Orthophosphate <=> Cytosine + alpha-D-Ribose 1-phosphate (R02296, EC 2.4.2.2). Catalysed by pyrimidine-nucleoside phosphorylase: DR_0443.
- Cytidine => CMP. ATP + Cytidine <=> ADP + CMP (R00513, EC 2.7.1.48). Catalysed by uridine kinase: DR_0159.
- CMP => Cytidine. CMP + H2O <=> Cytidine + Orthophosphate (R00511, EC 3.1.3.5). Catalysed by 5'-nucleotidase: DR_0505; 5'/3'-nucleotidase: surE; 5'-nucleotidase / UDP-sugar diphosphatase: DR_A0018.
- Cytidine => CMP. UTP + Cytidine <=> UDP + CMP (R00516). Catalysed by uridine kinase: DR_0159.
- CMP <=> CDP. ATP + CMP <=> ADP + CDP (R00512, EC 2.7.4.25). Catalysed by CMP/dCMP kinase: DR_2543.
- dCMP => dUMP. dCMP + H2O <=> dUMP + Ammonia (R01663, EC 3.5.4.12). Catalysed by dCMP deaminase: DR_2631.
- dCMP => Deoxycytidine. dCMP + H2O <=> Deoxycytidine + Orthophosphate (R01664, EC 3.1.3.5). Catalysed by 5'-nucleotidase: DR_0505; 5'/3'-nucleotidase: surE; 5'-nucleotidase / UDP-sugar diphosphatase: DR_A0018.
- dCMP <=> dCDP. ATP + dCMP <=> ADP + dCDP (R01665, EC 2.7.4.25). Catalysed by CMP/dCMP kinase: DR_2543.
- 2'-Deoxy-5-hydroxymethylcytidine-5'-diphosphate => 2'-Deoxy-5-hydroxymethylcytidine-5'-triphosphate. 2'-Deoxy-5-hydroxymethylcytidine-5'-diphosphate + ATP <=> 2'-Deoxy-5-hydroxymethylcytidine-5'-triphosphate + ADP (R00139, EC 2.7.4.6). Catalysed by nucleoside-diphosphate kinase: ndk.
- Deoxycytidine => Deoxyuridine. Deoxycytidine + H2O <=> Deoxyuridine + Ammonia (R02485, EC 3.5.4.5). Catalysed by cytidine deaminase: DR_2177.
- Cytidine => CMP. GTP + Cytidine <=> GDP + CMP (R00517, EC 2.7.1.48). Catalysed by uridine kinase: DR_0159.
- Cytidine => CMP. dATP + Cytidine <=> dADP + CMP (R01548). Catalysed by uridine kinase: DR_0159.
- Cytidine => Uridine. Cytidine + H2O <=> Uridine + Ammonia (R01878, EC 3.5.4.5). Catalysed by cytidine deaminase: DR_2177.
- Cytidine => CMP. dGTP + Cytidine <=> dGDP + CMP (R02091). Catalysed by uridine kinase: DR_0159.
- Cytidine => CMP. dCTP + Cytidine <=> dCDP + CMP (R02371). Catalysed by uridine kinase: DR_0159.
- Cytidine => CMP. dUTP + Cytidine <=> dUDP + CMP (R02372). Catalysed by uridine kinase: DR_0159.
- 2',3'-Cyclic UMP => 3'-UMP. 2',3'-Cyclic UMP + H2O <=> 3'-UMP (R03538, EC 3.1.4.16). Catalysed by 2',3'-cyclic-nucleotide 2'-phosphodiesterase / 3'-nucleotidase: cpdB (DR_1736); 2',3'-cyclic-nucleotide 2'-phosphodiesterase / phosphoenolpyruvate phosphatase: DR_1281.
- 3'-UMP => Uridine. 3'-UMP + H2O <=> Uridine + Orthophosphate (R01877, EC 3.1.3.6). Catalysed by 2',3'-cyclic-nucleotide 2'-phosphodiesterase / 3'-nucleotidase: cpdB; 5'/3'-nucleotidase: surE.
- 2',3'-Cyclic CMP => 3'-CMP. 2',3'-Cyclic CMP + H2O <=> 3'-CMP (R03929, EC 3.1.4.16). Catalysed by 2',3'-cyclic-nucleotide 2'-phosphodiesterase / 3'-nucleotidase: cpdB; 2',3'-cyclic-nucleotide 2'-phosphodiesterase / phosphoenolpyruvate phosphatase: DR_1281.
- 3'-CMP => Cytidine. 3'-CMP + H2O <=> Cytidine + Orthophosphate (R02370, EC 3.1.3.6). Catalysed by 2',3'-cyclic-nucleotide 2'-phosphodiesterase / 3'-nucleotidase: cpdB; 5'/3'-nucleotidase: surE.

Compounds on the reference map, across all species
UDP; DNA; RNA; CMP; CTP; L-Glutamine; UTP; Urea; beta-Alanine; UMP; Uracil; CDP; 5-Phospho-alpha-D-ribose 1-diphosphate; Carbamoyl phosphate; Thymine; Thymidine; 3-Oxopropanoate; dCMP; Orotate; Uridine; (S)-Dihydroorotate; dTDP; dTMP; dUMP; Cytosine; Malonate; 5,6-Dihydrouracil; N-Carbamoyl-L-aspartate; dCTP; dTTP; dUTP; Cytidine; Deoxyuridine; 2-Deoxy-D-ribose 1-phosphate; dCDP; Barbiturate; Deoxycytidine; 3',5'-Cyclic CMP; 3-Hydroxypropanoate; Orotidine 5'-phosphate; Pseudouridine 5'-phosphate; (R)-3-Amino-2-methylpropanoate; dUDP; 3'-UMP; Carbamate; Pseudouridine; Methylmalonate; 2',3'-Cyclic CMP; 2',3'-Cyclic UMP; 5-Methylcytosine; 3-Ureidopropionate; 5-Hydroxymethyldeoxycytidylate; 5-Methylbarbiturate; 3'-CMP; P1,P4-Bis(5'-uridyl) tetraphosphate; 2'-Deoxy-5-hydroxymethylcytidine-5'-diphosphate; 2'-Deoxy-5-hydroxymethylcytidine-5'-triphosphate; 3-Oxo-3-ureidopropanoate; (Z)-3-Ureidoacrylate peracid; (Z)-3-Peroxyaminoacrylate; Aminoacrylate; Ureidoacrylate; 3-Oxo-3-ureidoisobutyrate; (R)-5,6-Dihydrothymine; (R)-3-Ureidoisobutyrate; 3',5'-Cyclic UMP

Modules complete in this genome
- Pyrimidine ribonucleotide biosynthesis, UMP => UDP/UTP,CDP/CTP (M00052)
- Deoxyribonucleotide biosynthesis, ADP/GDP/CDP/UDP => dATP/dGTP/dCTP/dUTP (M00053)

Related pathways
- Pentose phosphate pathway; Arginine biosynthesis; Alanine, aspartate and glutamate metabolism; Valine, leucine and isoleucine degradation; beta-Alanine metabolism
